Malonyl-CoA biosynthesis in Marinobacterium aestuarii

Class: Lipid metabolism. Proteins placed by automatic annotation (unreviewed entries).

Sub-pathway: malonyl-CoA from acetyl-CoA
Step 1 of 1: biotin carboxylase (EC 6.3.4.14). Genes: A8C75_17160 (A0A1A9F216)
  N(6)-biotinyl-L-lysyl-[protein] + hydrogencarbonate + ATP = N(6)-carboxybiotinyl-L-lysyl-[protein] + ADP + phosphate + H(+) [RHEA:13501]
Step 1 of 1: acetyl-CoA carboxytransferase (EC 2.1.3.15). Genes: accA (A8C75_02965, A0A1A9EUG1), accD (A8C75_12805, A0A1A9EYS3)
  N(6)-carboxybiotinyl-L-lysyl-[protein] + acetyl-CoA = N(6)-biotinyl-L-lysyl-[protein] + malonyl-CoA [RHEA:54728]
